MapMan bin: OPP > non-reductive PP > ribose 5-phosphate isomerase;PS > calvin cycle > Rib5P Isomerase
Species: Chlamydomonas reinhardtii
Database: MapMan bin assignment (MapMan 3, JGI v5.5)
Parent bin: OPP > non-reductive PP > ribose 5-phosphate isomerase;PS > calvin cycle

Genes assigned to this bin (2):
- CHLRE_03g187450v5 (uncharacterized protein)
- CHLRE_07g314600v5 (uncharacterized protein)
